A KEGG organism pathway
Organism: Stieleria maiorica (Prokaryotes > Bacteria > Planctomycetota > Stieleria)
Derived from the reference map by orthology, which does not show that the pathway is active here.

[Reaction sequence 1]
Step 1: D-Fructose 6-phosphate <=> D-Mannose 6-phosphate. D-Mannose 6-phosphate <=> D-Fructose 6-phosphate (R00772, EC 5.3.1.8). Catalysed by mannose-6-phosphate isomerase: gmuF (Mal15_57080).
Step 2: D-Mannose 6-phosphate <=> D-Mannose 1-phosphate (R01818, EC 5.4.2.8). Catalysed by phosphomannomutase: glmM (Mal15_10440).
Step 3: D-Mannose 1-phosphate => GDP-mannose. GTP + D-Mannose 1-phosphate <=> Diphosphate + GDP-mannose (R00885, EC 2.7.7.13). Catalysed by mannose-1-phosphate guanylyltransferase: manC (Mal15_08410).

[Reaction sequence 2]
Step 1: GDP-mannose => GDP-4-dehydro-6-deoxy-D-mannose. GDP-mannose <=> GDP-4-dehydro-6-deoxy-D-mannose + H2O (R00888, EC 4.2.1.47). Catalysed by GDPmannose 4,6-dehydratase: gmd_1 (Mal15_27860), gmd_2 (Mal15_35600), gmd_3 (Mal15_51180), gmd_4 (Mal15_51190).
Step 2: GDP-4-dehydro-6-deoxy-D-mannose => GDP-L-fucose. GDP-L-fucose + NADP+ <=> GDP-4-dehydro-6-deoxy-D-mannose + NADPH + H+ (R05692, EC 1.1.1.271). Catalysed by GDP-L-fucose synthase: fcl (Mal15_27870).

[Further reactions]
  D-Fructose => D-Fructose 6-phosphate. ATP + D-Fructose <=> ADP + D-Fructose 6-phosphate (R00760, EC 2.7.1.4). Catalysed by fructokinase: frlD (Mal15_44580).
  D-Fructose 6-phosphate => D-Fructose 1,6-bisphosphate. ATP + D-Fructose 6-phosphate <=> ADP + D-Fructose 1,6-bisphosphate (R00756, EC 2.7.1.11). Catalysed by ATP-dependent phosphofructokinase / diphosphate-dependent phosphofructokinase: pfkA1_2 (Mal15_49720), pfkA1_1 (Mal15_08350).
  D-Fructose 6-phosphate <=> D-Fructose 1,6-bisphosphate. Diphosphate + D-Fructose 6-phosphate <=> Orthophosphate + D-Fructose 1,6-bisphosphate (R00764, EC 2.7.1.90). Catalysed by diphosphate-dependent phosphofructokinase: pfp (Mal15_27130); ATP-dependent phosphofructokinase / diphosphate-dependent phosphofructokinase: pfkA1_2, pfkA1_1.
  D-Fructose 1,6-bisphosphate <=> D-Glyceraldehyde 3-phosphate. D-Fructose 1,6-bisphosphate <=> Glycerone phosphate + D-Glyceraldehyde 3-phosphate (R01068, EC 4.1.2.13). Catalysed by fructose-bisphosphate aldolase, class II: fda (Mal15_09430); fructose-bisphosphate aldolase, class I: fbaB (Mal15_00630).
  D-Glyceraldehyde 3-phosphate <=> Glycerone phosphate (R01015, EC 5.3.1.1). Catalysed by triosephosphate isomerase (TIM): Mal15_47510.
  D-Fructose 1-phosphate <=> Glycerone phosphate + D-Glyceraldehyde (R02568, EC 4.1.2.13). Catalysed by fructose-bisphosphate aldolase, class II: fda; fructose-bisphosphate aldolase, class I: fbaB.
  D-Fructose => D-Fructose 1-phosphate. Protein N(pi)-phospho-L-histidine + D-Fructose <=> Protein histidine + D-Fructose 1-phosphate (R03232, EC 2.7.1.202). Catalysed by fructose PTS system EIIA component: Mal15_08610.
  GDP-mannose => GDP-D-mannuronate. GDP-mannose + H2O + 2 NAD+ <=> GDP-D-mannuronate + 2 NADH + 2 H+ (R00880, EC 1.1.1.132). Catalysed by GDP-mannose 6-dehydrogenase: algD (Mal15_36880).
  2-(alpha-D-Mannosyl)-3-phosphoglycerate => 2-O-(alpha-D-Mannosyl)-D-glycerate. 2-(alpha-D-Mannosyl)-3-phosphoglycerate + H2O <=> 2-O-(alpha-D-Mannosyl)-D-glycerate + Orthophosphate (R05790, EC 3.1.3.70). Catalysed by mannosyl-3-phosphoglycerate phosphatase: gpgP (Mal15_25490).
  Fructan => D-Fructose. Fructan(n+1) + H2O <=> D-Fructose + Fructan(n) (R00879, EC 3.2.1.80). Catalysed by fructan beta-fructosidase: sacC (Mal15_44570).
  L-Rhamnose <=> L-Rhamnulose (R02437, EC 5.3.1.14). Catalysed by L-rhamnose isomerase: rhaA (Mal15_65480).
  L-Rhamnulose => L-Rhamnulose 1-phosphate. ATP + L-Rhamnulose <=> ADP + L-Rhamnulose 1-phosphate (R03014, EC 2.7.1.5). Catalysed by rhamnulokinase: rhaB (Mal15_11120).
  D-Sorbitol <=> D-Fructose. D-Sorbitol + NAD+ <=> D-Fructose + NADH + H+ (R00875, EC 1.1.1.14). Catalysed by L-iditol 2-dehydrogenase: gutB (Mal15_12560), Mal15_00450.
  alpha-D-Glucose <=> D-Fructose (R00878, EC 5.3.1.5). Catalysed by xylose isomerase: xylA (Mal15_65990).
  L-Fucose <=> L-Fuculose (R03163, EC 5.3.1.25, 5.3.1.3). Catalysed by L-fucose/D-arabinose isomerase: fucI (Mal15_20250).
  L-Fuculose 1-phosphate => (S)-Lactaldehyde + Glycerone phosphate. L-Fuculose 1-phosphate <=> Glycerone phosphate + (S)-Lactaldehyde (R02262, EC 4.1.2.17). Catalysed by L-fuculose-phosphate aldolase: mtnB (Mal15_46760).
  D-Allose 6-phosphate <=> D-Allulose 6-phosphate (R09030, EC 5.3.1.6). Catalysed by ribose 5-phosphate isomerase B: ywlF (Mal15_13250), rpiB (Mal15_09350).
  L-Fucose => L-Fucono-1,5-lactone. L-Fucose + NAD+ <=> L-Fucono-1,5-lactone + NADH + H+ (R08926, EC 1.1.1.122). Catalysed by D-threo-aldose 1-dehydrogenase: pld1 (Mal15_21330).
  L-Fucono-1,5-lactone => L-Fuconate. L-Fucono-1,5-lactone + H2O <=> L-Fuconate (R10689, EC 3.1.1.120). Catalysed by L-fucono-1,5-lactonase: Mal15_12870, Mal15_16150.
  L-Fuconate => 2-Dehydro-3-deoxy-L-fuconate. L-Fuconate <=> 2-Dehydro-3-deoxy-L-fuconate + H2O (R03688, EC 4.2.1.68). Catalysed by L-fuconate dehydratase: Mal15_70010.
  D-Mannitol 1-phosphate <=> Mannitol. D-Mannitol 1-phosphate + H2O <=> Mannitol + Orthophosphate (R02167, EC 3.1.3.22). Catalysed by mannitol-1-/sugar-/sorbitol-6-phosphatase: yfbT (Mal15_46070); mannitol-1-/sugar-/sorbitol-6-/2-deoxyglucose-6-phosphatase: yniC_1 (Mal15_18600), yniC_2 (Mal15_18880).

Name of this pathway: Fructose and mannose metabolism - Stieleria maiorica
KEGG pathway smam00051
Class: Metabolism > Carbohydrate metabolism

[Modules complete in this genome]
  GDP-L-Fuc biosynthesis, GDP-Man => GDP-L-Fuc (M01016)
  GDP-Man biosynthesis, Fru-6P => GDP-Man (M01000)
